Selenocysteinyl-tRNA(Sec) biosynthesis in Companilactobacillus mindensis DSM 14500

Class: Aminoacyl-tRNA biosynthesis. Proteins placed by automatic annotation (unreviewed entries).

Sub-pathway: L-seryl-tRNA(Sec) from L-serine and tRNA(Sec)
Step 1 of 1: serine--tRNA ligase (EC 6.1.1.11). Genes: serS (FD29_GL000216, A0A0R1QN49)
  tRNA(Sec) + L-serine + ATP = L-seryl-tRNA(Sec) + AMP + diphosphate + H(+) [RHEA:42580]
  tRNA(Ser) + L-serine + ATP = L-seryl-tRNA(Ser) + AMP + diphosphate + H(+) [RHEA:12292]
